Organism: Aquibium oceanicum. Proteins placed by automatic annotation (unreviewed entries).

Sub-pathway: 7,8-dihydroneopterin triphosphate from GTP
Step 1 of 1: GTP cyclohydrolase I (EC 3.5.4.16). Genes: folE (BSQ44_14555, A0A1L3SSN4)
  GTP + H2O = 7,8-dihydroneopterin 3'-triphosphate + formate + H(+) [RHEA:17473]

Pathway: 7,8-dihydroneopterin triphosphate biosynthesis (cofactor biosynthesis) in Aquibium oceanicum.
